A KEGG organism pathway
Organism: Labeo rohita (rohu) (Eukaryotes > Animals > Fishes > Cypriniformes)
The steps and any description are KEGG's general ones. This genome's genes are matched to them by orthology.

[Reaction sequence 1]
(1) sn-Glycerol 3-phosphate => 1-Acyl-sn-glycerol 3-phosphate. sn-Glycerol 3-phosphate + Acyl-CoA <=> 1-Acyl-sn-glycerol 3-phosphate + CoA (R00851, EC 2.3.1.15). Catalysed by glycerol-3-phosphate O-acyltransferase 1/2: gpat2 (127170302), gpam (127173970); glycerol-3-phosphate O-acyltransferase 3/4: gpat3 (127152560), agpat9l (127165579), 127169588, gpat4 (127172027).
(2) 1-Acyl-sn-glycerol 3-phosphate => Phosphatidate. Phosphatidate + CoA <=> 1-Acyl-sn-glycerol 3-phosphate + Acyl-CoA (R02241, EC 2.3.1.51). Catalysed by lysophosphatidate acyltransferase: agpat2 (127152720); lysocardiolipin and lysophospholipid acyltransferase: lclat1 (127175624); lysophospholipid acyltransferase 1/2: mboat1 (127179116), mboat2a (127180004), mboat2b (127182848); lysophosphatidic acid acyltransferase / lysophosphatidylinositol acyltransferase: agpat3 (127165411), agpat4 (127174739); lysophosphatidiate acyltransferase: agpat5 (127175579).
(3) Phosphatidate => 1,2-Diacyl-sn-glycerol. Phosphatidate + H2O <=> 1,2-Diacyl-sn-glycerol + Orthophosphate (R02239, EC 3.1.3.4). Catalysed by phospholipid phosphatase: plpp2b (127153710), ppap2d (127160794), plpp1b (127169741), plpp1a (127172461), plpp2a (127180382), plpp3 (127183070); phosphatidate phosphatase LPIN: lpin2 (127153719), zgc:123305 (127166621), lpin1a (127180083), lpin1b (127183335); diacylglycerol diphosphate phosphatase / phosphatidate phosphatase: plpp5 (127171623), plpp4 (127175581).
(4) 1,2-Diacyl-sn-glycerol => Triacylglycerol. Triacylglycerol + CoA <=> 1,2-Diacyl-sn-glycerol + Acyl-CoA (R02251, EC 2.3.1.20). Catalysed by diacylglycerol O-acyltransferase 1: dgat1b (127178615), dgat1a (127181886); diacylglycerol O-acyltransferase 2: mogat3b (127165559), dgat2 (127172150).

[Reaction sequence 2]
(1) Triacylglycerol => 1,2-Diacyl-sn-glycerol. Triacylglycerol + H2O <=> 1,2-Diacyl-sn-glycerol + Fatty acid (R02250, EC 3.1.1.3). Catalysed by bile salt-stimulated lipase: cel.2 (127153051); patatin-like phospholipase domain-containing protein 3: 127156734, pnpla3 (127164601); patatin-like phospholipase domain-containing protein 2: pnpla2 (127156352); hepatic triacylglycerol lipase: lipcb (127156648), lipca (127168850); endothelial lipase: lipg (127169747).
(2) 1,2-Diacyl-sn-glycerol => 1-Acylglycerol. 1,2-Diacyl-sn-glycerol + H2O <=> 1-Acylglycerol + Fatty acid (R02687, EC 3.1.1.3). Catalysed by bile salt-stimulated lipase: cel.2; patatin-like phospholipase domain-containing protein 3: 127156734, pnpla3; patatin-like phospholipase domain-containing protein 2: pnpla2; hepatic triacylglycerol lipase: lipcb, lipca; endothelial lipase: lipg.
(3) 1-Acylglycerol => Glycerol. 1-Acylglycerol + H2O <=> Glycerol + Fatty acid (R01351, EC 3.1.1.23). Catalysed by acylglycerol lipase: mgll (127169931); abhydrolase domain-containing protein 16A: abhd16a (127178971).

[Further reactions]
* Glycerol => sn-Glycerol 3-phosphate. ATP + Glycerol <=> ADP + sn-Glycerol 3-phosphate (R00847, EC 2.7.1.30). Catalysed by glycerol kinase: gk (127165555).
* 1-Acylglycerol => 1-Acyl-sn-glycerol 3-phosphate. ATP + 1-Acylglycerol <=> ADP + 1-Acyl-sn-glycerol 3-phosphate (R02757, EC 2.7.1.94). Catalysed by acylglycerol kinase: agk (127180336).
* 1-Acylglycerol => 1,2-Diacyl-sn-glycerol. Acyl-CoA + 1-Acylglycerol <=> CoA + 1,2-Diacyl-sn-glycerol (R03755, EC 2.3.1.22). Catalysed by 2-acylglycerol O-acyltransferase 2: mogat3a (127162301), mogat2 (127171586); DGAT1/2-independent enzyme synthesizing storage lipids: tmem68 (127176838).
* 1,2-Diacyl-sn-glycerol => Phosphatidate. ATP + 1,2-Diacyl-sn-glycerol <=> ADP + Phosphatidate (R02240, EC 2.7.1.107). Catalysed by diacylglycerol kinase (ATP): dgkaa (127154761), dgkzb (127156380), dgkab (127161284), dgki (127163940), dgke (127166532), si:dkey-172j4.3 (127168506), dgkza (127168865), dgkh (127170584), dgkg (127170589), 127176007, 127177137, dgkb (127177722).
* Digalactosyl-diacylglycerol => 1,2-Diacyl-3-beta-D-galactosyl-sn-glycerol. Digalactosyl-diacylglycerol + H2O <=> 1,2-Diacyl-3-beta-D-galactosyl-sn-glycerol + D-Galactose (R04470, EC 3.2.1.22). Catalysed by alpha-galactosidase: gla (127175807).
* Triacylglycerol => Fatty acid + 1,2-Diacyl-sn-glycerol. Glycerol + Fatty acid <=> Triacylglycerol (R01350, EC 3.1.1.34). Catalysed by lipoprotein lipase: lplb (127151951), lpla (127153695), lpl2a (127153705).
* 1-Acylglycerol => 1,2-Diacyl-sn-glycerol. 2,3-Dehydroacyl-CoA + 1-Acylglycerol <=> CoA + 1,2-Diacyl-sn-glycerol (R03756, EC 2.3.1.22). Catalysed by 2-acylglycerol O-acyltransferase 2: mogat3a, mogat2; DGAT1/2-independent enzyme synthesizing storage lipids: tmem68.
* Glycerone => Glycerone phosphate. ATP + Glycerone <=> ADP + Glycerone phosphate (R01011, EC 2.7.1.29). Catalysed by triose/dihydroxyacetone kinase / FAD-AMP lyase (cyclizing): tkfc (127169024).
* Glycerol <=> D-Glyceraldehyde. Glycerol + NAD+ <=> D-Glyceraldehyde + NADH + H+ (R01036, EC 1.1.1.21). Catalysed by aldehyde reductase: akr1b1.2 (127164015).
* D-Glyceraldehyde <=> D-Glycerate. D-Glyceraldehyde + NAD+ + H2O <=> D-Glycerate + NADH + H+ (R01752, EC 1.2.1.3). Catalysed by aldehyde dehydrogenase (NAD+): aldh3a2b (127152989), aldh16a1 (127156516), 127165093, aldh3a2a (127177291), aldh3a1 (127177292); aldehyde dehydrogenase family 9 member A1: aldh9a1a.1 (127169692), aldh9a1b (127180362); aldehyde dehydrogenase family 7 member A1: aldh7a1 (127162567).
* D-Glycerate => 2-Phospho-D-glycerate. D-Glycerate + ATP <=> 2-Phospho-D-glycerate + ADP (R08572, EC 2.7.1.165). Catalysed by glycerate 2-kinase: glyctk (127167216).
* Glycerol <=> D-Glyceraldehyde. Glycerol + NADP+ <=> D-Glyceraldehyde + NADPH + H+ (R01041, EC 1.1.1.2, 1.1.1.21). Catalysed by alcohol dehydrogenase (NADP+): akr1a1a (127164902), akr1a1b (127166342); aldehyde reductase: akr1b1.2.

The pathway described above: Glycerolipid metabolism - Labeo rohita (rohu)
KEGG pathway lroh00561
Class: Metabolism > Lipid metabolism

[Modules complete in this genome]
* Acylglycerol degradation (M00098)
* Triacylglycerol biosynthesis (M00089)
